Type III secretion system in Leptolyngbya boryana IAM M-101

Genome GCF_002142475.1 (Cyanobacteriota); 2 of 37 orthologous groups present.

- MltE, Lytic murein transglycosylase or regulatory protein (may contain LysM/invasin domain), includes type III secretion system proteins IagB/IpgF/YsaH (COG0741): LBWT_RS10015 (WP_017289339.1, 735 aa)
- SctG, Type III secretion system pilotin YscW/InvH/MxiM, SctG/YbaY family (COG3126): LBWT_RS11040 (WP_017289131.1, 219 aa)
Not found in this genome: FlgN (COG3418), LcrH (COG6021), LcrQ (COG6030), SctA (COG6009), SctB (COG6010), SctD (COG6011), SctE (COG5613), SctF (COG6012), SctI (COG6013), SctJ (COG4669), SctK (COG6014), SctL (COG1317), SctN (COG1157), SctO (COG6015), SctP (COG6016), SctQ (COG1886), SctR (COG4790), SctS (COG4794), SctT (COG4791), SctU (COG4792), SctV (COG4789), SctW (COG6017), SycN (COG6023), TyeA (COG6024), YlqH (COG2257), YopE (COG6025), YopH (COG5599), YopM (COG4886), YopP (COG6026), YopR (COG6028), YopT (COG6029), YscB (COG6020), YscE (COG6019), YscG (COG6018), YscX (COG6022)
